A KEGG organism pathway
Organism: Hemiscyllium ocellatum (epaulette shark) (Eukaryotes > Animals > other Vertebrates > Cartilaginous fishes)
Genes are placed on KEGG's reference pathway by orthology. The organism may not use every step.

## Reactions
* Riboflavin => FMN. ATP + Riboflavin <=> ADP + FMN (R00549, EC 2.7.1.26). Catalysed by riboflavin kinase: rfk (132823815).
* FMN => Riboflavin. FMN + H2O <=> Riboflavin + Orthophosphate (R00548, EC 3.1.3.2). Catalysed by tartrate-resistant acid phosphatase type 5: acp5b (132818539), acp5a (132835938); low molecular weight phosphotyrosine protein phosphatase: acp1 (132834330); lysosomal acid phosphatase: 132824332, 132824333.
* Riboflavin => Reduced riboflavin. Reduced riboflavin + NADP+ <=> Riboflavin + NADPH + H+ (R05707, EC 1.5.1.30). Catalysed by biliverdin reductase / flavin reductase: blvrb (132836604).
* FAD => FMN. FAD + H2O <=> AMP + FMN (R00160, EC 3.6.1.9). Catalysed by ectonucleotide pyrophosphatase/phosphodiesterase family member 1/3: 132833011, 132835573.
* FAD => FADH2. FAD + NADPH + H+ <=> FADH2 + NADP+ (R09520, EC 1.5.1.30). Catalysed by biliverdin reductase / flavin reductase: blvrb.

This pathway is Riboflavin metabolism - Hemiscyllium ocellatum (epaulette shark).
KEGG pathway hoc00740
Class: Metabolism > Metabolism of cofactors and vitamins
